Organism: Prunus mume
Source: PlantRegMap
Method: promoter scan with the factor's binding motif, no further support

Genes with the motif in their promoter (209):
LOC103327550, LOC103336453, LOC103336909, LOC103325681, LOC103344315, LOC103339626, LOC103341851, LOC103343739, LOC103339091, LOC103321984, LOC103339263, LOC103323352, LOC107881197, LOC103338904, LOC103331169, LOC103319710, LOC103329458, LOC103336383, LOC103327432, LOC103341042, LOC103328224, LOC103330814, LOC103319409, LOC103344602, LOC103336066,
LOC103339027, LOC103334584, LOC103324762, LOC103336328, LOC103337483, LOC103324077, LOC103322359, LOC103323186, LOC103340493, LOC103323794, LOC103328587, LOC103333348, LOC103325847, LOC103339158, LOC103328176, LOC103328501, LOC103323504, LOC103329262, LOC103325033, LOC103327902, LOC103330402, LOC103321778, LOC103324602, LOC103339742, LOC103328016,
LOC103327894, LOC103321509, LOC103330800, LOC103344171, LOC103325718, LOC107881601, LOC103344605, LOC103324727, LOC103337806, LOC107880097, LOC103324708, LOC103331117, LOC103339262, LOC103327347, LOC103342261, LOC103337046, LOC103339371, LOC103343024, LOC103343041, LOC103327652, LOC103325484, LOC103320595, LOC103323364, LOC103334579, LOC103323264,
LOC103329620, LOC103333861, LOC103335636, LOC103325216, LOC103322057, LOC103328319, LOC103340471, LOC103334578, LOC103341709, LOC103330783, ETR1, LOC103319018, LOC103320658, LOC103327885, LOC103323586, LOC103332459, LOC103326661, LOC103324498, LOC107881123, LOC107880797, LOC103341849, LOC103338674, LOC103325941, LOC103337682, LOC103334037,
LOC103338205, LOC103323246, LOC103319233, LOC103334951, LOC103319034, LOC103333270, LOC103339221, LOC103332102, LOC103343574, LOC103319158, LOC103330858, LOC103322652, LOC103321315, LOC107881474, LOC103335062, LOC103336957, LOC103339687, LOC103322581, TRNAQ-UUG, LOC103332290, TRNAR-UCG, LOC103336677, LOC107880885, LOC103328583, LOC103329008,
LOC103322328, LOC103339564, LOC103326562, LOC107881014, LOC103326178, LOC103343054, LOC103323204, LOC103321290, LOC103341758, LOC103323002, LOC103323369, LOC103320015, LOC103322490, LOC103329443, LOC103344485, LOC103343109, LOC103320692, LOC103322680, LOC103320903, LOC103331996, LOC103327284, LOC103340077, LOC103337058, LOC103329292, LOC103340535,
LOC103326389, LOC103319252, LOC103319964, LOC103344686, LOC103341827, LOC107881857, LOC103331343, LOC103343644, LOC103330048, LOC103334730, LOC103318847, LOC107880777, LOC103327095, LOC103321067, LOC103339998, LOC103333398, LOC103333596, LOC103331054, LOC103328514, LOC103321407, LOC103344074, LOC103327685, LOC103319280, LOC103335011, LOC103320742,
LOC103342951, LOC103321403, LOC103343495, LOC103318780, LOC103333431, LOC103323432, LOC103331836, LOC103339089, LOC103344663, LOC103329851, LOC103335606, LOC103319030, LOC103325652, LOC103334203, LOC103338543, LOC103333889, LOC103333349, LOC103344682, LOC107880387, LOC103340935, LOC103325618, LOC103326532, LOC103342659, LOC103323276, LOC103332430,
LOC103333617, LOC103318540, LOC103326436, LOC103320826, LOC103338475, LOC103323397, LOC103326808, LOC103338807, LOC103332108

Regulon: LOC103331851 targets
